Gut microbiome atlas model msp_0927: Cysteine and methionine metabolism
Organism: unclassified Erysipelatoclostridium (metagenomic species pangenome msp_0927)
22 reactions.
The model file names no subsystems; reactions are grouped by the subsystem or pathway that their identifiers have in BiGG, VMH, KEGG or MetaCyc, so a group may be only a fragment of its pathway.

- L-Serine <=> H2O + Dehydroalanine in the cytosol. L-Serine hydro-lyase (deaminating) (EC 4.3.1.17), no gene assigned.
- H2O + L-Cysteine => NH3 + Pyruvate + H2S in the cytosol. L-Cysteine L-homocysteine-lyase (deaminating) (EC 4.1.99.1, 4.4.1.1, 4.4.1.8), no gene assigned.
- H2O + L-Cystine <=> NH3 + Pyruvate + Thiocysteine in the cytosol. L-Cystine Lysteine-lyase (deaminating) (EC 4.4.1.1, 4.4.1.8), no gene assigned.
- 3-Sulfolactate <=> Pyruvate + Sulfite in the cytosol. 3-sulfolactate bisulfite-lyase (EC 4.4.1.24), no gene assigned.
- H2S + O-Succinyl-L-homoserine => Succinate + H+ + Homocysteine in the cytosol. O-Succinyl-L-homoserine succinate-lyase (adding cysteine) (EC 2.5.1.48, 4.2.99.9, 2.5.1.-), no gene assigned.
- Adenosine + Homocysteine => H2O + S-Adenosyl-homocysteine in the cytosol. S-Adenosyl-L-homocysteine hydrolase (EC 3.3.1.1), no gene assigned.
- H2O + S-Adenosyl-homocysteine <=> Adenine + S-Ribosylhomocysteine in the cytosol. S-Adenosyl-L-homocysteine homocysteinylribohydrolase (EC 3.2.2.9), no gene assigned.
- H2O + 5-Methylthioadenosine <=> Adenine + 5-Methylthio-D-ribose in the cytosol. Methylthioadenosine methylthioribohydrolase (EC 3.2.2.16, 3.2.2.9), no gene assigned.
- 5-Methyltetrahydrofolate + Homocysteine => L-Methionine + Tetrahydrofolate in the cytosol. 5-Methyltetrahydrofolate:L-homocysteine S-methyltransferase (EC 2.1.1.13, 2.1.1.14), no gene assigned.
- H2O + ATP + L-Methionine <=> Phosphate + PPi + S-Adenosyl-L-methionine in the cytosol. ATP:L-methione S-adenosyltransferase (EC 2.5.1.6), no gene assigned.
- H2O + L-Methionine <=> NH3 + 2-Oxobutyrate + MTTL in the cytosol. L-Methionine methanethiol-lyase (deaminating) (EC 4.4.1.11), no gene assigned.
- L-Glutamate + 4-methylthio 2-oxobutyrate <=> 2-Oxoglutarate + L-Methionine in the cytosol. 2-keto-4-methylthiobutyrate transamination (EC 2.6.1.5, 2.6.1.57), no gene assigned.
- 2-Oxoglutarate + L-Cysteine <=> L-Glutamate + Mercaptopyruvate in the cytosol. L-Cysteine:2-oxoglutarate aminotransferase (EC 2.6.1.3, 2.6.1.1), no gene assigned.
- 2-Oxoglutarate + L-Cysteate <=> L-Glutamate + 3-Sulfopyruvate in the cytosol. L-Cysteate:2-oxoglutarate aminotransferase (EC 2.6.1.1), no gene assigned.
- L-Glutamate + 3-Sulfinopyruvate => 2-Oxoglutarate + 3-Sulfinoalanine in the cytosol. 3-Sulfino-L-alanine:2-oxoglutarate aminotransferase (EC 2.6.1.1), no gene assigned.
- NADH + H+ + 3-Sulfopyruvate => NAD + (S)-3-Sulfolactate in the cytosol. (R)-2-Hydroxyacid:NAD+ oxidoreductase (EC 1.1.1.272), no gene assigned.
- 5-Methyltetrahydropteroyltri-L-glutamate + Homocysteine => L-Methionine + Tetrahydropteroyltri-L-glutamate in the cytosol. 5-Methyltetrahydropteroyltri-L-glutamate:L-homocysteine (EC 2.1.1.14), no gene assigned.
- O2 + L-Cysteine => H+ + 3-Sulfinoalanine in the cytosol. L-Cysteine:oxygen oxidoreductase (EC 1.13.11.20), no gene assigned.
- Acetyl-CoA + L-Homoserine => CoA + O-Acetyl-L-homoserine in the cytosol. Acetyl-CoA:L-homoserine O-acetyltransferase (EC 2.3.1.31), no gene assigned.
- L-Cysteine + O-Acetyl-L-homoserine <=> Acetate + Cystathionine in the cytosol. O-Acetyl-L-homoserine succinate-lyase (adding cysteine) (EC 2.5.1.49, 4.2.99.9), no gene assigned.
- Succinyl-CoA + L-Homoserine => CoA + O-Succinyl-L-homoserine in the cytosol. Succinyl-CoA:L-homoserine O-succinyltransferase (EC 2.3.1.46), no gene assigned.
- H2O + O-Succinyl-L-homoserine => NH3 + Succinate + H+ + 2-Oxobutyrate in the cytosol. O-Succinyl-L-homoserine succinate-lyase (adding cysteine) (EC 2.5.1.48, 4.2.99.9), no gene assigned.